Lipopolysaccharide biosynthesis in unclassified Flavonifractor (metagenomic species pangenome msp_0634)
Subsystem of Gut microbiome atlas model msp_0634, a genome-scale metabolic model of unclassified Flavonifractor (metagenomic species pangenome msp_0634). It holds 5 reactions.
The model file names no subsystems; reactions are grouped by the subsystem or pathway that their identifiers have in BiGG, VMH, KEGG or MetaCyc, so a group may be only a fragment of its pathway.

reaction | equation | compartment | EC | gene rule | PMID
rxn02404: 3-Deoxy-D-manno-octulosonate-8-phosphate 8-phosphohydrolase | H2O + 3-Deoxy-D-manno-octulosonate8-phosphate -> Phosphate + H+ + KDO | cytosol | 3.1.3.45 | - | -
rxn03130: UDP-2,3-bis(3-hydroxytetradecanoyl)glucosamine diphosphatase | H2O + UDP-2,3-bis(3-hydroxytetradecanoyl)glucosamine -> UMP + Lipid X | cytosol | 3.6.1.- | - | -
rxn03916: D-glycero-D-manno-hepose 1-phosphate adenyltransferase | ATP + D-Glycero-D-manno-heptose1-phosphate <-> PPi + ADP-D-glycero-D-manno-heptose | cytosol | 2.7.-.-, 2.7.7.- | - | -
rxn03918: D-glycero-D-manno-heptose 7-phosphate kinase | ATP + D-Glycero-D-manno-heptose7-phosphate -> ADP + D-Glycero-D-manno-heptose1-7-bisphosphate | cytosol | 2.7.-.-, 2.7.1.- | - | -
rxn06865: Endotoxin Synthesis (lauroyl transferase) | kdo2-lipid iva + Dodecanoyl-ACP -> Lauroyl-KDO2-lipid IV(A) + ACP | cytosol | 2.3.1.- | - | -